1578165.6 (emmamglass/ProbioticsAndWomensHealth): Biosynthesis of siderophore group nonribosomal peptides
Organism: Mycobacteroides saopaulense
3 reactions and 6 genes.
The model file names no subsystems; reactions are grouped by the subsystem or pathway that their identifiers have in BiGG, VMH, KEGG or MetaCyc, so a group may be only a fragment of its pathway.
Identifiers like amr:AM1_2333 are KEGG genes, often of other species, which seem to stand in for this genome's matching genes.

- Isochorismate -> SALC + Pyruvate in the cytosol. Isochorismate Pyruvate-Lyase (Salicylate-Forming) (EC 4.2.99.21), encoded by amr:AM1_2333 or msao:MYCSP_09665.
- H2O + Isochorismate <-> Pyruvate + 2,3-Dihydroxy-2,3-dihydrobenzoate in the cytosol. Isochorismate pyruvate-hydrolase (EC 3.3.2.1), encoded by sals:SLNWT_0966 or kab:B7C62_00865.
- 2,3-Dihydroxy-2,3-dihydrobenzoate + NAD -> 2,3-Dihydroxybenzoate + NADH + H+ in the cytosol. (2S,3S)-2,3-dihydro-2,3-dihydroxybenzoate:NAD+ oxidoreductase (EC 1.3.1.28), encoded by msao:MYCSP_01290 or bht:DIC78_15190.

Genes: amr:AM1_2333, msao:MYCSP_09665, msao:MYCSP_01290, bht:DIC78_15190, sals:SLNWT_0966, kab:B7C62_00865